Type VI secretion system in Rodentibacter heylii G1

Genome GCF_010587025.1 (Gammaproteobacteria); 15 of 25 orthologous groups present.

- TssB, Type VI secretion system sheath component TssB/VipA/Hcp2 (COG3516): FEE42_RS03650 (WP_059365541.1, 165 aa)
- TssC, Type VI secretion system sheath component TssC/VipB (COG3517): FEE42_RS03645 (WP_164027741.1, 495 aa)
- TssD, Type VI secretion system tube protein TssD/Hcp (COG3157): FEE42_RS03590 (WP_059365521.1, 171 aa)
- TssE, Type VI secretion system baseplate component TssE (COG3518): FEE42_RS03640 (WP_059365539.1, 138 aa)
- TssF, Type VI secretion system baseplate component TssF/VasA (COG3519): FEE42_RS03635 (WP_059365538.1, 583 aa)
- TssG, Type VI secretion system baseplate component TssG (COG3520): FEE42_RS03630 (WP_059365537.1, 332 aa)
- TssI, Type VI secretion system spike component VgrG/TssI (COG3501): FEE42_RS00605 (WP_164027450.1, 1984 aa), FEE42_RS03660 (WP_164027742.1, 696 aa), FEE42_RS03775 (WP_164027753.1, 784 aa), FEE42_RS08380 (WP_164028190.1, 256 aa), FEE42_RS08395 (WP_164028194.1, 702 aa), FEE42_RS09110 (WP_164028282.1, 1864 aa), FEE42_RS09735 (WP_164028372.1, 804 aa), FEE42_RS09970 (WP_164028409.1, 805 aa), FEE42_RS12595 (WP_167514391.1, 100 aa)
- TssJ, Type VI secretion system outer membrane lipoprotein TssJ/VasD/EvfM/SciN (COG3521): FEE42_RS03620 (WP_059365535.1, 225 aa)
- TssK, Type VI secretion system baseplate component TssK/ImpJ/VasE (COG3522): FEE42_RS03615 (WP_164027739.1, 448 aa)
- TssL, Type VI secretion system membrane component TssL/VasF/DotU (COG3455): FEE42_RS03610 (WP_164027738.1, 281 aa)
- TssM, Type VI secretion system membrane component TssM/ImcF/VasK (COG3523): FEE42_RS03595 (WP_237184471.1, 800 aa), FEE42_RS12800 (WP_237184496.1, 393 aa)
- Fha1, Type VI secretion system component, contains N-terminal FHA domain (COG3456): FEE42_RS03625 (WP_164027740.1, 257 aa)
- PAAR, Type VI secretion system tip component, contains N-terminal Pro-Ala-Ala-Arg (PAAR) domain (COG4104): FEE42_RS03655 (WP_059365542.1, 89 aa)
- TagO, Type VI secretion system-associated protein TagO/VasI/EvfG (COG6040): FEE42_RS03605 (WP_059365528.1, 211 aa)
- Tae4, Type VI secretion system amidase effector protein Tae4 (COG6044): FEE42_RS03770 (WP_059368026.1, 235 aa)
Not found in this genome: TssA (COG3515), TssN (COG6047), TssO (COG6048), TagF (COG3913), TagJ (COG4455), Tai4 (COG6045), Tsi6 (COG6042), Tsi6 (COG6043), TsiV (COG6046), VasL (COG6041)
